A KEGG organism pathway
Organism: Moritella marina (Prokaryotes > Bacteria > other Gammaproteobacteria > Moritella)
The steps and any description are KEGG's general ones. This genome's genes are matched to them by orthology.
Only part of this genome's gene assignments is listed here.

[Reaction sequence 1]
1. 3-Phospho-D-glycerate => 3-Phosphonooxypyruvate. 3-Phospho-D-glycerate + NAD+ <=> 3-Phosphonooxypyruvate + NADH + H+ (R01513, EC 1.1.1.95). Catalysed by D-3-phosphoglycerate dehydrogenase / 2-oxoglutarate reductase: serA (FR932_13615).
2. 3-Phosphonooxypyruvate => O-Phospho-L-serine. O-Phospho-L-serine + 2-Oxoglutarate <=> 3-Phosphonooxypyruvate + L-Glutamate (R04173, EC 2.6.1.52). Catalysed by phosphoserine aminotransferase: serC (FR932_04855), FR932_18430.
3. O-Phospho-L-serine => L-Serine. O-Phospho-L-serine + H2O <=> L-Serine + Orthophosphate (R00582, EC 3.1.3.3). Catalysed by phosphoserine phosphatase: serB (FR932_21095).

[Reaction sequence 2 (genes listed for only part of it)]
1. Glycine => L-Serine. 5,10-Methylenetetrahydrofolate + Glycine + H2O <=> Tetrahydrofolate + L-Serine (R00945, EC 2.1.2.1). Catalysed by glycine hydroxymethyltransferase: FR932_21350.
2. L-Serine => Hydroxypyruvate. L-Serine + Glyoxylate <=> Hydroxypyruvate + Glycine (R00588, EC 2.6.1.45). Catalysed by alanine-glyoxylate transaminase / serine-glyoxylate transaminase / serine-pyruvate transaminase: FR932_18780.
3. Hydroxypyruvate => D-Glycerate. D-Glycerate + NAD+ <=> Hydroxypyruvate + NADH + H+ (R01388, EC 1.1.1.29). Catalysed by glycerate dehydrogenase: FR932_11070.
4. D-Glycerate => 2-Phospho-D-glycerate. Reaction R08572.
5. 2-Phospho-D-glycerate <=> Phosphoenolpyruvate. 2-Phospho-D-glycerate <=> Phosphoenolpyruvate + H2O (R00658, EC 4.2.1.11). Catalysed by enolase 1/2/3: FR932_15500.
6. Phosphoenolpyruvate => Oxaloacetate. Orthophosphate + Oxaloacetate <=> H2O + Phosphoenolpyruvate + CO2 (R00345, EC 4.1.1.31). Catalysed by phosphoenolpyruvate carboxylase: FR932_18515.
7. Oxaloacetate => (S)-Malate. (S)-Malate + NAD+ <=> Oxaloacetate + NADH + H+ (R00342, EC 1.1.1.37). Catalysed by malate dehydrogenase: mdh (FR932_19810).
8. (S)-Malate => L-Malyl-CoA. Reaction R01256.
9. L-Malyl-CoA => Glyoxylate. Reaction R00473.
10. Glyoxylate => Glycine. Reaction R00588 (FR932_18780), as in step 2 of reaction sequence 2.

[Reaction sequence 3 (genes listed for only part of it)]
1. Formaldehyde => Glycerone. Reaction R01440.
2. Glycerone => Glycerone phosphate. Reaction R01011.
3. Glycerone phosphate <=> D-Fructose 1,6-bisphosphate. D-Fructose 1,6-bisphosphate <=> Glycerone phosphate + D-Glyceraldehyde 3-phosphate (R01068, EC 4.1.2.13). Catalysed by fructose-bisphosphate aldolase, class II: fbaA (FR932_13635).
4. D-Fructose 1,6-bisphosphate => D-Fructose 6-phosphate. D-Fructose 1,6-bisphosphate + H2O <=> D-Fructose 6-phosphate + Orthophosphate (R00762, EC 3.1.3.11). Catalysed by fructose-1,6-bisphosphatase II: glpX (FR932_16630); fructose-1,6-bisphosphatase I: FR932_11175.

[Further reactions]
- Acetate <=> Acetyl phosphate. ATP + Acetate <=> ADP + Acetyl phosphate (R00315, EC 2.7.2.1). Catalysed by acetate kinase: FR932_10435, FR932_11655.
- Acetyl phosphate <=> Acetyl-CoA. Acetyl-CoA + Orthophosphate <=> CoA + Acetyl phosphate (R00230, EC 2.3.1.8). Catalysed by phosphate acetyltransferase: FR932_11660.
- Acetate <=> Acetyl-CoA. ATP + Acetate + CoA <=> AMP + Diphosphate + Acetyl-CoA (R00235, EC 6.2.1.1). Catalysed by acetyl-CoA synthetase: acs (FR932_15900).
- (2R)-3-Sulfolactate => 3-Sulfopyruvate. (2R)-3-Sulfolactate + NAD+ <=> 3-Sulfopyruvate + NADH + H+ (R07136, EC 1.1.1.37). Catalysed by malate dehydrogenase: mdh.
- D-Fructose 6-phosphate => D-Fructose 1,6-bisphosphate. ATP + D-Fructose 6-phosphate <=> ADP + D-Fructose 1,6-bisphosphate (R00756, EC 2.7.1.11). Catalysed by 6-phosphofructokinase 1: pfkA (FR932_09815).
- L-Serine => 5,10-Methylenetetrahydromethanopterin. L-Serine + 5,6,7,8-Tetrahydromethanopterin <=> 5,10-Methylenetetrahydromethanopterin + Glycine + H2O (R09099, EC 2.1.2.1). Catalysed by glycine hydroxymethyltransferase: FR932_21350.
- 2-Phospho-D-glycerate <=> 3-Phospho-D-glycerate (R01518, EC 5.4.2.12). Catalysed by 2,3-bisphosphoglycerate-independent phosphoglycerate mutase: gpmM (FR932_18730).
- Formate => CO2. Formate + NAD+ <=> H+ + CO2 + NADH (R00519, EC 1.17.1.9). Catalysed by formate dehydrogenase major subunit: FR932_11970, FR932_13995; formate dehydrogenase iron-sulfur subunit: FR932_13990; formate dehydrogenase subunit gamma: FR932_13985.
- Pyruvate => Phosphoenolpyruvate. ATP + Pyruvate + H2O <=> AMP + Phosphoenolpyruvate + Orthophosphate (R00199, EC 2.7.9.2). Catalysed by pyruvate, water dikinase: ppsA (FR932_01650).
- Formaldehyde <=> S-(Hydroxymethyl)glutathione. Glutathione + Formaldehyde <=> S-(Hydroxymethyl)glutathione (R06982, EC 4.4.1.22). Catalysed by S-(hydroxymethyl)glutathione synthase: gfa (FR932_02530).
- S-(Hydroxymethyl)glutathione => S-Formylglutathione. S-(Hydroxymethyl)glutathione + NAD+ <=> S-Formylglutathione + NADH + H+ (R06983, EC 1.1.1.284). Catalysed by S-(hydroxymethyl)glutathione dehydrogenase / alcohol dehydrogenase: FR932_16850, FR932_17170.
- S-Formylglutathione => Formate. S-Formylglutathione + H2O <=> Formate + Glutathione (R00527, EC 3.1.2.12). Catalysed by S-formylglutathione hydrolase: fghA (FR932_16845).
- Trimethylamine N-oxide => Trimethylamine. Trimethylamine + 2 Ferricytochrome c + H2O <=> Trimethylamine N-oxide + 2 Ferrocytochrome c + 2 H+ (R02560, EC 1.7.2.3). Catalysed by trimethylamine-N-oxide reductase (cytochrome c): torA (FR932_16665).

[Other genes on the map]
- torC (FR932_16670): trimethylamine-N-oxide reductase (cytochrome c), cytochrome c-type subunit TorC [K03532]
- torD (FR932_21345): TorA specific chaperone [K03533]

Name of this pathway: Methane metabolism - Moritella marina
KEGG pathway mmaa00680
Class: Metabolism > Energy metabolism

[Modules complete in this genome]
- Serine biosynthesis, glycerate-3P => serine (M00020)
